Organism: Oryza brachyantha
Source: MapMan bin assignment (PLAZA 5.0)

Component EXO70 (22):
- LOC102700563 (exocyst complex component EXO70A1-like)
- LOC102703404 (exocyst complex component EXO70A1-like)
- LOC102706236 (exocyst complex component EXO70E2-like)
- LOC102707079 (exocyst complex component EXO70B1-like)
- LOC102709266 (exocyst complex component EXO70B1-like)
- LOC102710076 (exocyst complex component EXO70A1-like)
- LOC102711893 (exocyst complex component EXO70A1-like)
- LOC102712632 (exocyst complex component EXO70A1-like)
- LOC102712908 (exocyst complex component EXO70A1-like)
- LOC102718244 (exocyst complex component EXO70B1-like)
- LOC102718332 (exocyst complex component EXO70A1-like)
- LOC102721645 (exocyst complex component EXO70B1)
- OB01G44570
- OB01G49700
- OB02G13270
- OB08G24310
- OB08G27500
- OB08G28240
- OB09G18180
- OB11G13460
- OB11G26150
- OB12G13970

Component SEC3 (2):
- LOC102703252 (exocyst complex component SEC3A-like)
- LOC102708781 (exocyst complex component SEC3A-like)

Component SEC5 (1):
LOC102713820

Component SEC6 (2):
LOC102702534, OB11G14000

Component SEC8 (1):
- LOC102703513 (exocyst complex component SEC8)

Component SEC10 (1):
- LOC102717858 (exocyst complex component 5)

Component SEC15 (3):
LOC102714503 LOC102716722 LOC102717598

Component EXO84 (3):
OB03G44850 OB07G14820 LOC102706302

MapMan bin: Vesicle trafficking > exocytic trafficking > Exocyst complex
Identifier: 22.5.1
Parent bin: Vesicle trafficking > exocytic trafficking
Child terms with annotated genes: Vesicle trafficking > exocytic trafficking > Exocyst complex > component EXO70 (22); Vesicle trafficking > exocytic trafficking > Exocyst complex > component SEC3 (2); Vesicle trafficking > exocytic trafficking > Exocyst complex > component SEC5 (1); Vesicle trafficking > exocytic trafficking > Exocyst complex > component SEC6 (2); Vesicle trafficking > exocytic trafficking > Exocyst complex > component SEC8 (1); Vesicle trafficking > exocytic trafficking > Exocyst complex > component SEC10 (1); Vesicle trafficking > exocytic trafficking > Exocyst complex > component SEC15 (3); Vesicle trafficking > exocytic trafficking > Exocyst complex > component EXO84 (3)
